# Phenylalanine, tyrosine and tryptophan biosynthesis - Streptomyces rubrolavendulae
KEGG pathway srn00400
Organism: Streptomyces rubrolavendulae (Prokaryotes > Bacteria > Actinomycetota > Streptomyces)
Genes are placed on KEGG's reference pathway by orthology. The organism may not use every step.
Class: Metabolism > Amino acid metabolism

Shikimate pathway, phosphoenolpyruvate + erythrose-4P => chorismate (module M00022, partly present)
1. Phosphoenolpyruvate + D-Erythrose 4-phosphate => 2-Dehydro-3-deoxy-D-arabino-heptonate 7-phosphate. Phosphoenolpyruvate + D-Erythrose 4-phosphate + H2O <=> 2-Dehydro-3-deoxy-D-arabino-heptonate 7-phosphate + Orthophosphate (R01826, EC 2.5.1.54). Catalysed by 3-deoxy-7-phosphoheptulonate synthase: aroH_1 (A4G23_01305), aroH_2 (A4G23_05418).
2. 2-Dehydro-3-deoxy-D-arabino-heptonate 7-phosphate => 3-Dehydroquinate. 2-Dehydro-3-deoxy-D-arabino-heptonate 7-phosphate <=> 3-Dehydroquinate + Orthophosphate (R03083, EC 4.2.3.4). Catalysed by 3-dehydroquinate synthase: aroB (A4G23_00739).
3. 3-Dehydroquinate <=> 3-Dehydroshikimate. 3-Dehydroquinate <=> 3-Dehydroshikimate + H2O (R03084, EC 4.2.1.10). Catalysed by 3-dehydroquinate dehydratase II: aroQ (A4G23_00738).
4. 3-Dehydroshikimate <=> Shikimate. Reaction R02413. No gene is listed for this step.
5. Shikimate => Shikimate 3-phosphate. ATP + Shikimate <=> ADP + Shikimate 3-phosphate (R02412, EC 2.7.1.71). Catalysed by shikimate kinase: aroK_1 (A4G23_00740), aroK_2 (A4G23_05413).
6. Shikimate 3-phosphate <=> 5-O-(1-Carboxyvinyl)-3-phosphoshikimate. Phosphoenolpyruvate + Shikimate 3-phosphate <=> Orthophosphate + 5-O-(1-Carboxyvinyl)-3-phosphoshikimate (R03460, EC 2.5.1.19). Catalysed by 3-phosphoshikimate 1-carboxyvinyltransferase: aroA_1 (A4G23_03830), aroA_2 (A4G23_05415).
7. 5-O-(1-Carboxyvinyl)-3-phosphoshikimate => Chorismate. 5-O-(1-Carboxyvinyl)-3-phosphoshikimate <=> Chorismate + Orthophosphate (R01714, EC 4.2.3.5). Catalysed by chorismate synthase: aroC_1 (A4G23_00741), aroC_2 (A4G23_05414).

Tryptophan biosynthesis, chorismate => tryptophan (module M00023, partly present)
1. Chorismate => Anthranilate. Chorismate + Ammonia <=> Anthranilate + Pyruvate + H2O (R00985, EC 4.1.3.27). Catalysed by anthranilate synthase component I: trpE_1 (A4G23_01227). Alternatively: Chorismate + L-Glutamine <=> Anthranilate + Pyruvate + L-Glutamate (R00986, EC 4.1.3.27). Catalysed by anthranilate synthase component I: trpE_1.
2. Anthranilate <=> N-(5-Phospho-D-ribosyl)anthranilate. N-(5-Phospho-D-ribosyl)anthranilate + Diphosphate <=> Anthranilate + 5-Phospho-alpha-D-ribose 1-diphosphate (R01073, EC 2.4.2.18). Catalysed by anthranilate phosphoribosyltransferase: trpD (A4G23_01331).
3. N-(5-Phospho-D-ribosyl)anthranilate <=> 1-(2-Carboxyphenylamino)-1-deoxy-D-ribulose 5-phosphate (R03509, EC 5.3.1.24). Catalysed by phosphoribosylanthranilate isomerase: trpF (A4G23_04729); phosphoribosyl isomerase A: priA_2 (A4G23_01233).
4. 1-(2-Carboxyphenylamino)-1-deoxy-D-ribulose 5-phosphate <=> Indoleglycerol phosphate. 1-(2-Carboxyphenylamino)-1-deoxy-D-ribulose 5-phosphate <=> Indoleglycerol phosphate + CO2 + H2O (R03508, EC 4.1.1.48). Catalysed by indole-3-glycerol phosphate synthase: trpC (A4G23_01223).
5. Indoleglycerol phosphate <=> L-Tryptophan. L-Serine + Indoleglycerol phosphate <=> L-Tryptophan + D-Glyceraldehyde 3-phosphate + H2O (R02722, EC 4.2.1.20). Catalysed by tryptophan synthase alpha chain: trpA (A4G23_01220); tryptophan synthase beta chain: trpB (A4G23_01221).

Phenylalanine biosynthesis, chorismate => phenylpyruvate => phenylalanine (module M00024, partly present)
1. Chorismate <=> Prephenate (R01715, EC 5.4.99.5). Catalysed by chorismate mutase: tyrA (A4G23_01207); chorismate mutase: A4G23_03460.
2. Prephenate => Phenylpyruvate. Prephenate <=> Phenylpyruvate + H2O + CO2 (R01373, EC 4.2.1.51). Catalysed by prephenate dehydratase: pheA (A4G23_02804).
3. Phenylpyruvate <=> L-Phenylalanine. L-Phenylalanine + 2-Oxoglutarate <=> Phenylpyruvate + L-Glutamate (R00694, EC 2.6.1.1, 2.6.1.9). Catalysed by aspartate aminotransferase: A4G23_03312; aspartate aminotransferase: tyrB (A4G23_04927); histidinol-phosphate aminotransferase: cobD (A4G23_01083), hisC (A4G23_01237), pat (A4G23_02787).

Tyrosine biosynthesis, chorismate => HPP => tyrosine (module M00025, partly present)
1. Chorismate <=> Prephenate. Reaction R01715 (tyrA, A4G23_03460), as in step 1 of module M00024.
2. Prephenate <=> 3-(4-Hydroxyphenyl)pyruvate. Prephenate + NAD+ <=> 3-(4-Hydroxyphenyl)pyruvate + CO2 + NADH + H+ (R01728, EC 1.3.1.12). Catalysed by prephenate dehydrogenase: A4G23_00990.
3. 3-(4-Hydroxyphenyl)pyruvate <=> L-Tyrosine. L-Tyrosine + 2-Oxoglutarate <=> 3-(4-Hydroxyphenyl)pyruvate + L-Glutamate (R00734, EC 2.6.1.1, 2.6.1.9). Catalysed by aspartate aminotransferase: A4G23_03312; aspartate aminotransferase: tyrB; histidinol-phosphate aminotransferase: cobD, hisC, pat.

Further reactions
* L-Arogenate => L-Phenylalanine. L-Arogenate <=> L-Phenylalanine + H2O + CO2 (R00691, EC 4.2.1.51). Catalysed by prephenate dehydratase: pheA.
* Indoleglycerol phosphate <=> Indole. Indoleglycerol phosphate <=> Indole + D-Glyceraldehyde 3-phosphate (R02340, EC 4.2.1.20). Catalysed by tryptophan synthase alpha chain: trpA; tryptophan synthase beta chain: trpB.
* Indole => L-Tryptophan. L-Serine + Indole <=> L-Tryptophan + H2O (R00674, EC 4.2.1.20). Catalysed by tryptophan synthase alpha chain: trpA; tryptophan synthase beta chain: trpB.

Compounds on the reference map, across all species
Phosphoenolpyruvate; L-Tryptophan; L-Phenylalanine; L-Tyrosine; Anthranilate; 5-Phospho-alpha-D-ribose 1-diphosphate; Phenylpyruvate; 3,4-Dihydroxybenzoate; Chorismate; Prephenate; D-Erythrose 4-phosphate; Quinate; D-Fructose 1,6-bisphosphate; L-Aspartate 4-semialdehyde; Indole; Shikimate; 3-Hydroxybenzoate; L-Arogenate; 3-Dehydroquinate; D-Fructose 1-phosphate; 3-(4-Hydroxyphenyl)pyruvate; 5-O-(1-Carboxyvinyl)-3-phosphoshikimate; 1-(2-Carboxyphenylamino)-1-deoxy-D-ribulose 5-phosphate; 3-Dehydroshikimate; Shikimate 3-phosphate; Indoleglycerol phosphate; N-(5-Phospho-D-ribosyl)anthranilate; 2-Dehydro-3-deoxy-D-arabino-heptonate 7-phosphate; 6-Deoxy-5-ketofructose 1-phosphate; 2-Amino-3,7-dideoxy-D-threo-hept-6-ulosonic acid; L-Homophenylalanine; 2-Oxo-4-phenylbutyric acid; 2-Benzylmalic acid; 3-Benzylmalic acid; (4R,5R)-4,5-Dihydroxycyclohexa-1(6),2-diene-1-carboxylate

Related pathways
* Glycolysis / Gluconeogenesis; Pentose phosphate pathway; Ubiquinone and other terpenoid-quinone biosynthesis; Tyrosine metabolism; Phenylalanine metabolism; Benzoate degradation; Tryptophan metabolism; Staurosporine biosynthesis; Carbon fixation by Calvin cycle; Folate biosynthesis; Biosynthesis of enediyne antibiotics
